EMBL GEMs Prevotella corporis DSM 18810 JCM 8529: Transport, extracellular
Organism: Prevotella corporis DSM 18810 JCM 8529
30 reactions and 9 genes.
The model file names no subsystems; reactions are grouped by the subsystem or pathway that their identifiers have in BiGG, VMH, KEGG or MetaCyc, so a group may be only a fragment of its pathway.

1. Acetoacetate transport via proton symport
   Acetoacetate [extracellular space] + H+ [extracellular space] ⇌ Acetoacetate [cytosol] + H+ [cytosol]

2. Acetaldehyde reversible transport
   Acetaldehyde [extracellular space] ⇌ Acetaldehyde [cytosol]
   Genes: none (spontaneous)

3. Adenine transport in via proton symport
   Adenine [extracellular space] + H+ [extracellular space] → Adenine [cytosol] + H+ [cytosol]
   Genes: H515_RS0110540 [WP_025876285_1]

4. D arabinose reversible transport
   D Arabinose [extracellular space] ⇌ D Arabinose [cytosol]

5. L arganine reversible transport via proton symport
   L-Arginine [extracellular space] + H+ [extracellular space] → L-Arginine [cytosol] + H+ [cytosol]

6. Benzoate transport (diffusion)
   Benzoate [extracellular space] ⇌ Benzoate [cytosol]
   Genes: none (spontaneous)

7. CO2 transporter via diffusion
   CO2 [extracellular space] ⇌ CO2 [cytosol]
   Genes: none (spontaneous)

8. Deoxyadenosine transport in via proton symport
   Deoxyadenosine [extracellular space] + H+ [extracellular space] → Deoxyadenosine [cytosol] + H+ [cytosol]
   Genes: H515_RS0108675 [WP_025877446_1]

9. M-diaminopimelic acid ABC transport
   ATP [cytosol] + H2O [cytosol] + Meso-2,6-Diaminoheptanedioate [extracellular space] → Meso-2,6-Diaminoheptanedioate [cytosol] + ADP [cytosol] + H+ [cytosol] + Phosphate [cytosol]

10. Deoxycytidine transport in via proton symport
   Deoxycytidine [extracellular space] + H+ [extracellular space] → Deoxycytidine [cytosol] + H+ [cytosol]
   Genes: H515_RS0108675 [WP_025877446_1]

11. Deoxyguanosine transport in via proton symport
   Deoxyguanosine [extracellular space] + H+ [extracellular space] → Deoxyguanosine [cytosol] + H+ [cytosol]
   Genes: H515_RS0108675 [WP_025877446_1]

12. Deoxyinosine transport in via proton symport
   Deoxyinosine [extracellular space] + H+ [extracellular space] → Deoxyinosine [cytosol] + H+ [cytosol]
   Genes: H515_RS0108675 [WP_025877446_1]

13. Deoxyuridine transport in via proton symport
   Deoxyuridine [extracellular space] + H+ [extracellular space] → Deoxyuridine [cytosol] + H+ [cytosol]
   Genes: H515_RS0108675 [WP_025877446_1]

14. D-glucose transport in via proton symport
   D-Glucose [extracellular space] + H+ [extracellular space] → D-Glucose [cytosol] + H+ [cytosol]
   Genes: H515_RS0110070 [WP_028901910_1]

15. Glycolate transport via proton symport, reversible
   Glycolate [extracellular space] + H+ [extracellular space] ⇌ Glycolate [cytosol] + H+ [cytosol]

16. Guanosine transport in via proton symport
   Guanosine [extracellular space] + H+ [extracellular space] → Guanosine [cytosol] + H+ [cytosol]
   Genes: H515_RS0108675 [WP_025877446_1]

17. Guanine reversible transport via proton symport
   Guanine [extracellular space] + H+ [extracellular space] → Guanine [cytosol] + H+ [cytosol]
   Genes: H515_RS0110540 [WP_025876285_1]

18. H2O transport via diffusion
   H2O [extracellular space] ⇌ H2O [cytosol]
   Genes: WP_025878075.1 (can also be spontaneous)

19. H2St
   Hydrogen sulfide [extracellular space] ⇌ Hydrogen sulfide [cytosol]
   Genes: none (spontaneous)

20. Potassium reversible transport  via proton symport
   H+ [extracellular space] + Potassium [extracellular space] → H+ [cytosol] + Potassium [cytosol]
   Genes: H515_RS0100510 [WP_025875977_1] or H515_RS0108305 [WP_025877202_1]

21. Maltotetraose transport via ABC system, EC 3.6.3
   ATP [cytosol] + H2O [cytosol] + Maltotetraose [extracellular space] → ADP [cytosol] + H+ [cytosol] + Maltotetraose [cytosol] + Phosphate [cytosol]

22. Methanol diffusion
   Methanol [extracellular space] ⇌ Methanol [cytosol]

23. Ammonia reversible transport
   Ammonium [extracellular space] ⇌ Ammonium [cytosol]
   Genes: none (spontaneous)

24. O2 transport  diffusion
   O2 [extracellular space] ⇌ O2 [cytosol]
   Genes: none (spontaneous)

25. Phosphate reversible transport via symport
   H+ [extracellular space] + Phosphate [extracellular space] ⇌ H+ [cytosol] + Phosphate [cytosol]
   Genes: H515_RS0104890 [WP_025876061_1]

26. Spermidine transport out via proton antiport
   Spermidine [cytosol] + H+ [extracellular space] → H+ [cytosol] + Spermidine [extracellular space]

27. Uracil transport via facilated diffusion
   Uracil [extracellular space] ⇌ Uracil [cytosol]
   Genes: H515_RS0104865 [WP_025876067_1]

28. Urea transport via facilitate diffusion
   Urea [extracellular space] ⇌ Urea [cytosol]
   Genes: H515_RS0107885 [WP_025877092_1]

29. Uridine transport in via proton symport
   H+ [extracellular space] + Uridine [extracellular space] → H+ [cytosol] + Uridine [cytosol]
   Genes: H515_RS0108675 [WP_025877446_1]

30. Xanthosine transport in via proton symport
   H+ [extracellular space] + Xanthosine [extracellular space] ⇌ H+ [cytosol] + Xanthosine [cytosol]
   Genes: H515_RS0108675 [WP_025877446_1]